Pathway: Phenylalanine metabolism - Noviluteimonas caseinilytica
KEGG pathway lcas00360
Organism: Noviluteimonas caseinilytica (Prokaryotes > Bacteria > other Gammaproteobacteria > Noviluteimonas)
The steps and any description are KEGG's general ones. This genome's genes are matched to them by orthology.
Class: Metabolism > Amino acid metabolism

Reactions:
* trans-Cinnamate => cis-3-(3-Carboxyethenyl)-3,5-cyclohexadiene-1,2-diol. trans-Cinnamate + Oxygen + NADH + H+ <=> cis-3-(3-Carboxyethenyl)-3,5-cyclohexadiene-1,2-diol + NAD+ (R06783, EC 1.14.12.19). Catalysed by 3-phenylpropionate/trans-cinnamate dioxygenase ferredoxin component: bedB (LYSCAS_18840).
* Phenylpropanoate => cis-3-(Carboxy-ethyl)-3,5-cyclo-hexadiene-1,2-diol. Phenylpropanoate + Oxygen + NADH + H+ <=> cis-3-(Carboxy-ethyl)-3,5-cyclo-hexadiene-1,2-diol + NAD+ (R06782, EC 1.14.12.19). Catalysed by 3-phenylpropionate/trans-cinnamate dioxygenase ferredoxin component: bedB.
* Phenylpyruvate <=> L-Phenylalanine. L-Phenylalanine + 2-Oxoglutarate <=> Phenylpyruvate + L-Glutamate (R00694, EC 2.6.1.1, 2.6.1.9). Catalysed by aspartate aminotransferase: LYSCAS_04670; histidinol-phosphate aminotransferase: hisC (LYSCAS_01070), hisC2 (LYSCAS_27460).
* D-Phenylalanine => Phenylpyruvate. D-Phenylalanine + H2O + Quinone <=> Phenylpyruvate + Ammonia + Hydroquinone (R01374, EC 1.4.5.1). Catalysed by D-amino-acid dehydrogenase: dadA (LYSCAS_03820).
* Phenylpyruvate => 2-Hydroxyphenylacetate. Phenylpyruvate + Oxygen <=> 2-Hydroxyphenylacetate + CO2 (R01372, EC 1.13.11.27). Catalysed by 4-hydroxyphenylpyruvate dioxygenase: LYSCAS_09260.
* 2-Phenylacetamide => Phenylacetic acid. 2-Phenylacetamide + H2O <=> Phenylacetic acid + Ammonia (R02540, EC 3.5.1.4). Catalysed by amidase: gatAX (LYSCAS_04740).
* L-Phenylalanine => L-Tyrosine. Tetrahydrobiopterin + L-Phenylalanine + Oxygen <=> Dihydrobiopterin + L-Tyrosine + H2O (R01795, EC 1.14.16.1). Catalysed by phenylalanine-4-hydroxylase: phhA (LYSCAS_12800).
